Chorismate biosynthesis in Cryobacterium frigoriphilum

Class: Metabolic intermediate biosynthesis. Proteins placed by automatic annotation (unreviewed entries).

Sub-pathway: chorismate from D-erythrose 4-phosphate and phosphoenolpyruvate
Step 1 of 7: 3-deoxy-7-phosphoheptulonate synthase (EC 2.5.1.54). Genes: E3T55_07995 (A0A4R9A2T3)
  D-erythrose 4-phosphate + phosphoenolpyruvate + H2O = 7-phospho-2-dehydro-3-deoxy-D-arabino-heptonate + phosphate [RHEA:14717]
Step 2 of 7: 3-dehydroquinate synthase (EC 4.2.3.4). Genes: aroB (E3T55_15810, A0A4R8ZVG6)
  7-phospho-2-dehydro-3-deoxy-D-arabino-heptonate = 3-dehydroquinate + phosphate [RHEA:21968]
Step 3 of 7: 3-dehydroquinate dehydratase (EC 4.2.1.10). Genes: aroQ (E3T55_15780, A0A4R8ZV60), aroQ (E3T55_03190, A0A4R9AA65)
  3-dehydroquinate = 3-dehydroshikimate + H2O [RHEA:21096]
Step 4 of 7: shikimate dehydrogenase (NADP(+)) (EC 1.1.1.25); quinate/shikimate dehydrogenase [NAD(P)(+)] (EC 1.1.1.282); quinate/shikimate dehydrogenase (NAD(+)) (EC 1.1.1.24). Genes: aroE (E3T55_03265, A0A4R9A9Q7)
  shikimate + NADP(+) = 3-dehydroshikimate + NADPH + H(+) [RHEA:17737]
  L-quinate + NAD(+) = 3-dehydroquinate + NADH + H(+) [RHEA:22364]
  shikimate + NAD(+) = 3-dehydroshikimate + NADH + H(+) [RHEA:17741]
Step 5 of 7: shikimate kinase (EC 2.7.1.71). Genes: aroK (E3T55_15815, A0A4R8ZV27)
  shikimate + ATP = 3-phosphoshikimate + ADP + H(+) [RHEA:13121]
Step 6 of 7: 3-phosphoshikimate 1-carboxyvinyltransferase (EC 2.5.1.19). Genes: aroA (E3T55_13170, A0A4R8ZYM6)
  3-phosphoshikimate + phosphoenolpyruvate = 5-O-(1-carboxyvinyl)-3-phosphoshikimate + phosphate [RHEA:21256]
Step 7 of 7: chorismate synthase (EC 4.2.3.5). Genes: aroC (E3T55_15820, A0A4V3IQP1)
  5-O-(1-carboxyvinyl)-3-phosphoshikimate = chorismate + phosphate [RHEA:21020]
